# Cell wall organisation > callose

Organism: Marchantia polymorpha
Source: MapMan bin assignment (MapMan store resource 538)

Cell wall organisation > callose > callose synthase (3):
- mapoly0031s0080
- mapoly0183s0015
- mapoly0148s0007

Cell wall organisation > callose > regulatory beta-1,3 glucanase (pdBG) (1):
mapoly0014s0109

Identifier: 21.7
Parent bin: Cell wall organisation
Child terms with annotated genes: Cell wall organisation > callose > callose synthase (3); Cell wall organisation > callose > regulatory beta-1,3 glucanase (pdBG) (1)
